L-proline biosynthesis in Calidris pygmaea

Class: Amino-acid biosynthesis. Proteins placed by automatic annotation (unreviewed entries).

Sub-pathway: L-glutamate 5-semialdehyde from L-glutamate
Step 2 of 2: glutamate-5-semialdehyde dehydrogenase (EC 1.2.1.41); glutamate 5-kinase (EC 2.7.2.11). Genes: ENSCPGG00000008277.1 (A0A8C3JQI5)
  L-glutamate 5-semialdehyde + phosphate + NADP(+) = L-glutamyl 5-phosphate + NADPH + H(+) [RHEA:19541]
  L-glutamate + ATP = L-glutamyl 5-phosphate + ADP [RHEA:14877]

Sub-pathway: L-glutamate 5-semialdehyde from L-ornithine
Step 1 of 1: ornithine aminotransferase (EC 2.6.1.13). Genes: ENSCPGG00000010133.1 (A0A8C3JXE3)
  a 2-oxocarboxylate + L-ornithine = L-glutamate 5-semialdehyde + an L-alpha-amino acid [RHEA:13877]
  L-ornithine + 2-oxoglutarate = L-glutamate 5-semialdehyde + L-glutamate [RHEA:25160]

Sub-pathway: L-proline from L-glutamate 5-semialdehyde
Step 1 of 1: pyrroline-5-carboxylate reductase (EC 1.5.1.2). Genes: ENSCPGG00000015251.1 (A0A8C3KDY7)
  L-proline + NAD(+) = (S)-1-pyrroline-5-carboxylate + NADH + 2 H(+) [RHEA:14105]
  L-proline + NADP(+) = (S)-1-pyrroline-5-carboxylate + NADPH + 2 H(+) [RHEA:14109]
Step 1 of 1: pyrroline-5-carboxylate reductase (EC 1.5.1.2). Genes: ENSCPGG00000001021.1 (A0A8C3J2F9)
  L-proline + NADP(+) = (S)-1-pyrroline-5-carboxylate + NADPH + 2 H(+) [RHEA:14109]
  L-proline + NAD(+) = (S)-1-pyrroline-5-carboxylate + NADH + 2 H(+) [RHEA:14105]
